Organism: Theobroma cacao
Source: CocoaCyc enzyme list, placed on PMN pathways by enzyme name (computationally predicted pathway/genome database)

Steps:
1. 3 H+ + (E)-4-coumaroyl-CoA + 3 malonyl-CoA => naringenin chalcone + 3 CO2 + 4 coenzyme A (EC 2.3.1.74)
   enzyme: naringenin-chalcone synthase, encoded by Thecc.08G142200, Thecc.05G148400, Thecc.05G148500, Thecc.05G148600, Thecc.04G049300, Thecc.08G141900, Thecc.04G210200
2. naringenin chalcone => (2S)-naringenin (EC 5.5.1.6)
   enzyme: Chalcone isomerase, encoded by Thecc.10G181400, Thecc.01G277600, Thecc.10G060600, Thecc.10G061200, Thecc.10G060800, Thecc.07G140300, Thecc.09G064800
3. (2S)-naringenin + dioxygen + NADPH => (2S)-eriodictyol + NADP+ + H2O (EC 1.14.14.82)
   enzyme: flavonoid 3'-monooxygenase, encoded by Thecc.06G121700, Thecc.03G100200, Thecc.09G076200, Thecc.01G336600, Thecc.02G328500, Thecc.03G100400, Thecc.03G221000, Thecc.09G224200
4. (2S)-eriodictyol + dioxygen + 2-oxoglutarate => (+)-taxifolin + CO2 + succinate (EC 1.14.11.9)
   no enzyme is linked to this step in the database
5. (+)-taxifolin + 2-oxoglutarate + dioxygen => quercetin + succinate + CO2 + H2O (EC 1.14.20.6)
   enzyme: Flavonol synthase, encoded by Thecc.08G120700, Thecc.05G189500, Thecc.01G414500, Thecc.08G120500
6. H+ + (2S)-eriodictyol + NADPH + dioxygen => (2S)-dihydrotricetin + NADP+ + H2O (EC 1.14.13.88)
   no enzyme is linked to this step in the database
   follows step 3
7. (2S)-eriodictyol + 2-oxoglutarate + dioxygen => luteolin + succinate + CO2 + H2O (EC 1.14.11.22)
   no enzyme is linked to this step in the database
   follows step 3
8. (2S)-naringenin + 2-oxoglutarate + dioxygen => (+)-dihydrokaempferol + succinate + CO2 (EC 1.14.11.9)
   no enzyme is linked to this step in the database
   follows step 2
9. (+)-dihydrokaempferol + 2-oxoglutarate + dioxygen => kaempferol + succinate + CO2 + H2O + H+ (EC 1.14.11.23)
   enzyme: Flavonol synthase, encoded by Thecc.08G120700, Thecc.05G189500, Thecc.01G414500, Thecc.08G120500
10. (2S)-naringenin + 2-oxoglutarate + dioxygen => apigenin + succinate + CO2 + H2O + H+ (EC 1.14.11.22)
   no enzyme is linked to this step in the database
   follows step 2

Genes (26): Thecc.08G142200, Thecc.05G148400, Thecc.05G148500, Thecc.05G148600, Thecc.04G049300, Thecc.08G141900, Thecc.04G210200, Thecc.10G181400, Thecc.01G277600, Thecc.10G060600, Thecc.10G061200, Thecc.10G060800, Thecc.07G140300, Thecc.09G064800, Thecc.06G121700, Thecc.03G100200, Thecc.09G076200, Thecc.01G336600, Thecc.02G328500, Thecc.03G100400, Thecc.03G221000, Thecc.09G224200, Thecc.08G120700, Thecc.05G189500, Thecc.01G414500, Thecc.08G120500

This is the pathway flavonoid biosynthesis (in equisetum)

Identifier: PWY-6787
Pathway class: Flavonoid Biosynthesis
Evidence in the reference record: computational

Summary (from the reference record of this pathway):
Flavonoids are secondary metabolites formed from phenylpropanoid and fatty acid derivatives and have important functions, acting as UV-B protectors [PMID 11724379], attractors of pollinators and seed dispersers, insect feeding attractors, anti-feedants, signal molecules in legume-rhizobium bacteria interactions [PMID 3738520], and fungicides. Flavonoids have also received a lot of attention due to their effect of human health. In some plant species, flavonoids are required for fertility, but this is not the case in Arabidopsis [PMID 8672888]. Biosynthesis is thought to occur in the cytoplasm through enzymes that are associated with the endoplasmatic reticulum membranes [PMID 3321063] where the enzymes form a large, macromolecular complex [PMID 10536025]. The structure of the major flavonoids in Arabidopsis have recently been described [PMID 10514319]. Under greenhouse conditions, only kaempferol glycosides accumulate in Arabidopsis. With higher UV exposure, quercetin metabolites can be detected as well [PMID 10514319]. Most flavonoids accumulate in the vacuole, the cuticular wax and in the cell wall [PMID 10975502]. Flavonoids are secondary metabolites formed from phenylpropanoid and fatty acid derivatives and have important functions, acting as UV-B protectors [PMID 11724379], attractors of pollinators and seed dispersers, insect feeding attractors, anti-feedants, signal molecules in legume-rhizobium bacteria interactions [PMID 3738520], and fungicides. Flavonoids have also received a lot of attention due to their effect of human health. In some plant species, flavonoids are required for fertility, but this is not the case in Arabidopsis [PMID 8672888]. Biosynthesis is thought to occur in the cytoplasm through enzymes that are associated with the endoplasmic reticulum membranes [PMID 3321063] where the enzymes form a large, macromolecular complex [PMID 10536025]. The structure of the major flavonoids in Arabidopsis have recently been described [PMID 10514319]. Under greenhouse conditions, only kaempferol glycosides accumulate in Arabidopsis. With higher UV exposure, quercetin metabolites can be detected as well [PMID 10514319]. Most flavonoids accumulate in the vacuole, the cuticular wax and in the cell wall [PMID 10975502]. Flavonoids constitute a relatively diverse family of aromatic molecules that are derived from Phenylalanine and malonyl-coenzyme A (CoA; via the fatty acidic pathway). [PMID 11402179] There are six major subgroups found in most higher plants: the chalcones, flavones, flavonols, flavandiols, anthocyanins, and condensed tannins (proanthocyanidins); a seventh group, the aurones, are not ubiquitos. Isoflavonoids are found mostly in legumes but also in a small number of non-legume plants and another specialized form of flavonoids, the phlobaphenes (monomers: 3-deoxyanthocyanins), have been detected in only a few species so far. Stilbenes, closely related to flavonoids, are synthesized by yet another group of unrelated species. About this pathway Equisetum arvense L (horsetail) grows in moist areas of temperate regions. The shoot has high levels of silicate and has been traditionally used as a cleansing agent. It is also used for a wide range of medicinal uses as it has a number of secondary metabolites that are bioactive agents[PMID 21301385]. The infertile shoots posses high levels of flavonoids, caffeic esters and complex glucosides. The fertile portion or the sporophyte lacks flavonoids. The equisetum flavonoids were shown to have antioxidant, germination-inhibitory and hepatoprotective effects [PMID 20170379], [PMID 20011829]. The protoflavones; protoapigenin and protogenkwaninare are promising anticarcinogenic agents. This pathway shows the flavonoid biosynthesis in infertile shoots of horsetail. 2-oxoglutarate-dependent dioxygenases convert flavonones, like NAR or eriodictyol, to flavones, dihydroflavonols and flavonols. The expression of flavone synthase I was demonstrated for the first time to occur in a plant taxon outside of Apiaceae [PMID 21353683].
